One subsystem of EMBL GEMs Lysobacter antibioticus ATCC 29479, a genome-scale metabolic model of Lysobacter antibioticus ATCC 29479: 10 reactions and 9 genes.
The model file names no subsystems; reactions are grouped by the subsystem or pathway that their identifiers have in BiGG, VMH, KEGG or MetaCyc, so a group may be only a fragment of its pathway.

reaction | equation | compartment | EC | gene rule | PMID
Alkaline phosphatase  Dihydroneopterin | 2-Amino-4-hydroxy-6-(erythro-1,2,3-trihydroxypropyl)dihydropteridine triphosphate + 3 H2O => Dihydroneopterin + 2 H+ + 3 Phosphate | cytosol | 3.1.3.1 | WP_057970844.1 | -
Glycolaldehyde dehydrogenase | Glycolaldehyde + H2O + NAD+ => Glycolate + 2 H+ + NADH | cytosol | 1.2.1.21 | WP_057970564.1 | -
2-amino-4-hydroxy-6-hydroxymethyldihydropteridine diphosphokinase | ATP + 2 Amino 4 hydroxy 6 hydroxymethyl 7 8 dihydropteridine => AMP + H+ + 2 Amino 4 hydroxy 6 hydroxymethyl 7 8 dihydropteridine diphosphate | cytosol | - | WP_057971111.1 | -
Dihydropteroate synthase | 4-Aminobenzoate + 2 Amino 4 hydroxy 6 hydroxymethyl 7 8 dihydropteridine diphosphate => Dihydropteroate + Diphosphate | cytosol | 2.5.1.15 | WP_057970818.1 | -
Methylenetetrahydrofolate dehydrogenase (NADP) | 5,10-Methylenetetrahydrofolate + NADP+ <=> 5,10-Methenyltetrahydrofolate + NADPH | cytosol | 1.5.1.5 | WP_057917782.1 | -
Methenyltetrahydrofolate cyclohydrolase | H2O + 5,10-Methenyltetrahydrofolate <=> 10-Formyltetrahydrofolate + H+ | cytosol | 3.5.4.9 | WP_057917782.1 | -
Tetrahydrofolate aminomethyltransferase | H2O + 5,10-Methenyltetrahydrofolate => 5-Formyltetrahydrofolate + H+ | cytosol | 2.1.2.10 | WP_057972512.1 | -
Aminomethyltransferase | 5-Formyltetrahydrofolate + H+ => H2O + 5,10-Methenyltetrahydrofolate | cytosol | 2.1.2.10 | WP_057972477.1 | -
Methylenetetrahydrofolate dehydrogenase  NAD | 5,10-Methylenetetrahydrofolate + NAD+ => 5,10-Methenyltetrahydrofolate + NADH | cytosol | 1.5.1.15 | WP_057916622.1 | -
5 10 methylenetetrahydrofolatereductase  NADPH | 2 H+ + 5,10-Methylenetetrahydrofolate + NADPH => 5-Methyltetrahydrofolate + NADP+ | cytosol | 1.5.1.20 | WP_057917136.1 | -

Subsystem: Folate Metabolism